Flagellar assembly - Helicobacter pullorum
KEGG pathway hpul02040
Organism: Helicobacter pullorum (Prokaryotes > Bacteria > Campylobacterota > Helicobacter)
Projected from a reference pathway through KEGG orthologs, so not all of it need apply to this organism.
Only part of this genome's gene assignments is listed here.
Class: Cellular Processes > Cell motility

[Genes]
flgB (NCTC13154_00261): flagellar basal-body rod protein FlgB [K02387]
flgC (NCTC13154_00262): flagellar basal-body rod protein FlgC [K02388]
flgD (NCTC13154_00854): flagellar basal-body rod modification protein FlgD [K02389]
flgE_1 (NCTC13154_00158): flagellar hook protein FlgE [K02390]
flgE_2 (NCTC13154_00853): flagellar hook protein FlgE [K02390]
flgG_1 (NCTC13154_00259): flagellar basal-body rod protein FlgF [K02391]
flgG (NCTC13154_00260): flagellar basal-body rod protein FlgG [K02392]
flgH (NCTC13154_00639): flagellar L-ring protein FlgH [K02393]
flgI (NCTC13154_00266): flagellar P-ring protein FlgI [K02394]
flgK (NCTC13154_00344): flagellar hook-associated protein 1 [K02396]
flgL (NCTC13154_01220): flagellar hook-associated protein 3 FlgL [K02397]
flhA (NCTC13154_01527): flagellar biosynthesis protein FlhA [K02400]
flhB (NCTC13154_00140): flagellar biosynthesis protein FlhB [K02401]
fliA (NCTC13154_00596): RNA polymerase sigma factor FliA [K02405]
flaA_1_1 (NCTC13154_00480): flagellin [K02406]
flaB (NCTC13154_00508): flagellin [K02406]
flaA_1_2 (NCTC13154_01472): flagellin [K02406]
fliD (NCTC13154_00960): flagellar hook-associated protein 2 [K02407]
fliE (NCTC13154_00263): flagellar hook-basal body complex protein FliE [K02408]
fliF (NCTC13154_01200): flagellar M-ring protein FliF [K02409]
fliG (NCTC13154_01201): flagellar motor switch protein FliG [K02410]
fliH (NCTC13154_01202): flagellar assembly protein FliH [K02411]
fliI (NCTC13154_01429): flagellum-specific ATP synthase [K02412; EC 7.4.2.8]
fliL (NCTC13154_00713): flagellar protein FliL [K02415]
fliM (NCTC13154_00595): flagellar motor switch protein FliM [K02416]
fliN (NCTC13154_00424): flagellar motor switch protein FliN [K02417]
fliY (NCTC13154_00594): flagellar motor switch protein FliN [K02417]
fliP (NCTC13154_01067): flagellar biosynthesis protein FliP [K02419]
fliQ (NCTC13154_01480): flagellar biosynthesis protein FliQ [K02420]
fliR (NCTC13154_00293): flagellar biosynthesis protein FliR [K02421]
fliS (NCTC13154_00961): flagellar secretion chaperone FliS [K02422]
motA (NCTC13154_01069): chemotaxis protein MotA [K02556]
motB_1 (NCTC13154_00240): chemotaxis protein MotB [K02557]
motB_2 (NCTC13154_01068): chemotaxis protein MotB [K02557]
rpoD (NCTC13154_01000): RNA polymerase primary sigma factor [K03086]
rpoN (NCTC13154_00419): RNA polymerase sigma-54 factor [K03092]
NCTC13154_01149: lipoprotein [K09860]
